S-adenosyl-L-methionine biosynthesis in Sphingobium chlorophenolicum L-1

Class: Amino-acid biosynthesis. Proteins placed by automatic annotation (unreviewed entries).

Sub-pathway: S-adenosyl-L-methionine from L-methionine
Step 1 of 1: methionine adenosyltransferase (EC 2.5.1.6). Genes: metK (Sphch_0189, F6EUJ5)
  L-methionine + ATP + H2O = S-adenosyl-L-methionine + phosphate + diphosphate [RHEA:21080]
